MapMan bin: RNA processing > RNA surveillance > mRNA deadenylation-dependent decay > mRNA deadenylation > CCR4-NOT complex > component NOT2
Species: Oryza sativa Kitaake
Database: MapMan bin assignment (PLAZA 5.0)
Identifier: 16.4.2.1.2.4
Parent bin: RNA processing > RNA surveillance > mRNA deadenylation-dependent decay > mRNA deadenylation > CCR4-NOT complex

Genes assigned to this bin (3):
- OsKitaake02g357600
- OsKitaake03g329600
- OsKitaake05g212600
